FoF1-type ATP synthase in Dactylosporangium aurantiacum NRRL B-8018

Genome GCF_025264705.1 (Actinomycetota); 8 of 12 orthologous groups present.

- AtpA, FoF1-type ATP synthase, alpha subunit (COG0056; EC 7.1.2.2): Daura_RS06735 (WP_033362322.1, 545 aa)
- AtpD, FoF1-type ATP synthase, beta subunit (COG0055; EC 7.1.2.2): Daura_RS06745 (WP_033362320.1, 475 aa)
- AtpG, FoF1-type ATP synthase, gamma subunit (COG0224; EC 7.1.2.2): Daura_RS06740 (WP_033362321.1, 308 aa)
- AtpH, FoF1-type ATP synthase, delta subunit (COG0712; EC 7.1.2.2): Daura_RS06730 (WP_033362323.1, 272 aa)
- AtpC, FoF1-type ATP synthase, epsilon subunit (COG0355; EC 7.1.2.2): Daura_RS06755 (WP_033362319.1, 93 aa)
- AtpB, FoF1-type ATP synthase, membrane subunit a (COG0356; EC 7.1.2.2): Daura_RS06715 (WP_033362396.1, 256 aa)
- AtpF, FoF1-type ATP synthase, membrane subunit b or b' (COG0711; EC 7.1.2.2): Daura_RS06725 (WP_052387546.1, 182 aa)
- AtpE, FoF1-type ATP synthase, membrane subunit c/Archaeal/vacuolar-type H+-ATPase, subunit K (COG0636; EC 7.1.2.2): Daura_RS06720 (WP_033362324.1, 74 aa)
Not found in this genome: AtpI (COG3312), AtpZ (COG5336), Atp1 (COG5756), AtpR (COG5757)
